Heme biosynthesis in Nibricoccus aquaticus HZ-65

Genome GCF_002310495.1 (Verrucomicrobiota); 11 of 14 orthologous groups present.

- GlnS, Glutamyl-tRNA synthetase (COG0008; EC 6.1.1.17): CMV30_RS00235 (WP_096054162.1, 295 aa), CMV30_RS00330 (WP_096054181.1, 473 aa), CMV30_RS15985 (WP_096056955.1, 613 aa)
- HemA, Glutamyl-tRNA reductase (COG0373; EC 1.2.1.70): CMV30_RS15380 (WP_096056854.1, 354 aa)
- HemL, Glutamate-1-semialdehyde aminotransferase (COG0001; EC 5.4.3.8): CMV30_RS18585 (WP_096057422.1, 454 aa), CMV30_RS18900 (WP_096057478.1, 433 aa)
- HemB, Delta-aminolevulinic acid dehydratase (porphobilinogen synthase) (COG0113; EC 4.2.1.24): CMV30_RS00640 (WP_096057537.1, 337 aa)
- HemC, Porphobilinogen deaminase (COG0181; EC 2.5.1.61): CMV30_RS00535 (WP_096054217.1, 288 aa)
- HemD, Uroporphyrinogen-III synthase (COG1587; EC 4.2.1.75): CMV30_RS00530 (WP_096054216.1, 509 aa)
- HemE, Uroporphyrinogen-III decarboxylase (COG0407; EC 4.1.1.37): CMV30_RS14445 (WP_096057781.1, 351 aa)
- HemF, Coproporphyrinogen III oxidase, oxygen-dependent (COG0408; EC 1.3.3.3): CMV30_RS14455 (WP_096056695.1, 338 aa)
- HemN, Coproporphyrinogen III oxidase, SAM-dependent (COG0635; EC 1.3.98.3): CMV30_RS15875 (WP_096056936.1, 392 aa), CMV30_RS18295 (WP_096057370.1, 470 aa)
- HemY, Protoporphyrinogen IX oxidase (COG1232; EC 1.3.3.4): CMV30_RS14440 (WP_096056693.1, 489 aa)
- HemH, Protoheme ferro-lyase (ferrochelatase) (COG0276; EC 4.99.1.1): CMV30_RS15470 (WP_096056871.1, 356 aa)
Not found in this genome: FldA (COG0716), HemJ (COG1981), CysG2 (COG1648)
